FAD biosynthesis in Virgibacillus indicus

Class: Cofactor biosynthesis. Proteins placed by automatic annotation (unreviewed entries).

Sub-pathway: FAD from FMN
Step 1 of 1: FAD synthase (EC 2.7.7.2); riboflavin kinase (EC 2.7.1.26). Genes: ribF (CIL03_03785, A0A265NG80)
  FMN + ATP + H(+) = FAD + diphosphate [RHEA:17237]
  riboflavin + ATP = FMN + ADP + H(+) [RHEA:14357]
